A KEGG organism pathway
Organism: Carettochelys insculpta (pitted-shelled turtle) (Eukaryotes > Animals > Reptiles > Testudines)
Genes are placed on KEGG's reference pathway by orthology. The organism may not use every step.
Only part of this genome's gene assignments is listed here.

Interactions and regulation (reference wiring, genes placed by orthology)
Key: -> activation, -| inhibition, => induced expression, =| repressed expression, --- binding, -+- dissociation, ..> indirect effect, -/- lost interaction, ... state change.
TGFB1/TGFB2/TGFB3 -> TGFBR1/TGFBR2/142016722 [TGFBR2]
TGFBR1/TGFBR2/142016722 [TGFBR2] -> SMAD2/SMAD3
SMAD2/SMAD3 => CDKN2B/142013506 [CDKN2B]
CDKN2B/142013506 [CDKN2B] -| the complex of CDK4/CDK6 + CCND1/CCND2/CCND3
the complex of CDK4/CDK6 + CCND1/CCND2/CCND3 -| RB1/RBL1/RBL2 (phosphorylation)
RB1/RBL1/RBL2 -| E2F1 group (E2F1, E2F2, E2F3, E2F5, E2F4)
E2F1 group => MYBL2; FOXM1
MYBL2 --- LIN9 group (LIN9, LIN52, LIN54, RBBP4)
FOXM1 --- LIN9 group
CDK4/CDK6 --- CCND1/CCND2/CCND3
PIK3CA group (PIK3CA, PIK3CB, PIK3CD, PIK3R2, PIK3R1, PIK3R3) -| FOXO1/FOXO3 (indirect effect)
FOXO1/FOXO3 --- SMAD2/SMAD3
SIRT1 -| FOXO3
FOXO3 => CDKN1A/142017876 [CDKN1A]
CDKN1A/142017876 [CDKN1A] -| the complex of CDK2 + CCNA1/CCNA2; the complex of CDK2 + CCNE2/CCNE1; the complex of CDK4/CDK6 + CCND1/CCND2/CCND3
the complex of CDK4/CDK6 + CCND1/CCND2/CCND3 -| RB1/RBL1/RBL2 (phosphorylation)
the complex of CDK2 + CCNE2/CCNE1 -| RB1/RBL1/RBL2 (phosphorylation)
the complex of CDK2 + CCNA1/CCNA2 -> MYBL2 (phosphorylation)
PTEN -| Phosphatidylinositol-3,4,5-trisphosphate
Phosphatidylinositol-3,4,5-trisphosphate -> AKT3/AKT1/AKT2
AKT3/AKT1/AKT2 -| FOXO3; TSC1/TSC2 (phosphorylation)
TSC1/TSC2 -| RHEB
RHEB -> MTOR
MTOR -> TP53 (indirect effect)
TP53 => CDKN1A/142017876 [CDKN1A]
the complex of SMAD2/SMAD3 + FOXO1/FOXO3 => CDKN1A/142017876 [CDKN1A]
CDKN1A/142017876 [CDKN1A] -| the complex of CDK2 + CCNE2/CCNE1
the complex of CDK2 + CCNE2/CCNE1 -| RB1/RBL1/RBL2 (phosphorylation)
CDK2 --- CCNE2/CCNE1
KRAS group (KRAS, NRAS, RRAS2, RRAS, MRAS, HRAS, 142024355 [KRAS]) -> PIK3CA group; RASSF5; RAF1
KRAS group -> Hydroxyl radical/Hydrogen peroxide
PIK3CA group -> Phosphatidylinositol-3,4,5-trisphosphate
RASSF5 -> HIPK1 group (HIPK1, HIPK3, HIPK2, HIPK4); PPP1CB/PPP1CA/PPP1CC
HIPK1 group -> TP53 (phosphorylation)
PPP1CB/PPP1CA/PPP1CC -> RB1/RBL1/RBL2 (dephosphorylation)
RAF1 -> MAP2K1/MAP2K2 (phosphorylation)
MAP2K1/MAP2K2 -> MAPK1 (phosphorylation)
MAPK1 -> ETS1; MAPK13 group (MAPK13, MAPK14, MAPK11, MAPK12) (phosphorylation)
MAPK13 group -> TP53 (phosphorylation)
TP53 -> GADD45B/GADD45G/GADD45A
GADD45B/GADD45G/GADD45A -| the complex of CDK1 + CCNB1/CCNB2/CCNB3
Hydroxyl radical/Hydrogen peroxide -> MAP2K3/MAP2K6
MAP2K3/MAP2K6 -> MAPK13 group (phosphorylation)
the complex of RASSF5 + BTRC/FBXW11 -| MDM2
MDM2 -| TP53
the complex of MRE11 + RAD50 + NBN --- RAD50
the complex of MRE11 + RAD50 + NBN -> ATM (phosphorylation)
ATM -| SQSTM1
ATM -> CHEK2 (phosphorylation)
CHEK2 -> TP53 (phosphorylation)
SQSTM1 -| GATA4
GATA4 => TRAF3IP2
TRAF3IP2 -> NFKB1/RELA (indirect effect)
the complex of RAD9A + RAD1 + HUS1 --- RAD1
the complex of RAD9A + RAD1 + HUS1 -> ATR (phosphorylation)
ATR -> CHEK1 (phosphorylation)
ATR -| SQSTM1
CHEK1 -> TP53 (phosphorylation)
CHEK1 -| CDC25A (phosphorylation)
CDC25A -> the complex of CDK1 + CCNB1/CCNB2/CCNB3; the complex of CDK2 + CCNE2/CCNE1; the complex of CDK4/CDK6 + CCND1/CCND2/CCND3
the complex of CDK2 + CCNE2/CCNE1 -| RB1/RBL1/RBL2 (phosphorylation)
the complex of CDK4/CDK6 + CCND1/CCND2/CCND3 -| RB1/RBL1/RBL2 (phosphorylation)
SIRT1 -| TP53
CDK2 --- CCNA1/CCNA2
CDK1 --- CCNB1/CCNB2/CCNB3
Sirolimus -| MTOR
MTOR -| EIF4EBP1 (phosphorylation)
MAPKAPK2 -| ZFP36L2/ZFP36L1/142024466 [ZFP36L] (phosphorylation)
Calcium cation -> CALML6 group (CALML6, CALM2, CALM1, CALML4, CALM3, 142007540 [CALM], 142010479 [CALM], 142018823 [CALM]); CAPN11 group (CAPN11, CAPN1, CAPN2, CAPN12)
CALML6 group -> PPP3CC group (PPP3CC, PPP3CA, PPP3CB, PPP3R1)
PPP3CC group -> NFATC1 group (NFATC1, NFATC2, NFATC3, NFATC4) (dephosphorylation)
SLC25A31 group (SLC25A31, SLC25A6, SLC25A4, SLC25A5) --- the complex of SLC25A31 group + VDAC1/VDAC2/VDAC3 + PPID

Genes
PIK3CA (142018163): (RefSeq) phosphatidylinositol 4,5-bisphosphate 3-kinase catalytic subunit alpha isoform [K00922; EC 2.7.1.153]
PIK3CB (142018487): (RefSeq) phosphatidylinositol 4,5-bisphosphate 3-kinase catalytic subunit beta isoform isoform X1 [K00922; EC 2.7.1.153]
PIK3CD (142025585): (RefSeq) phosphatidylinositol 4,5-bisphosphate 3-kinase catalytic subunit delta isoform isoform X1 [K00922; EC 2.7.1.153]
PTEN (142016132): (RefSeq) phosphatidylinositol 3,4,5-trisphosphate 3-phosphatase and dual-specificity protein phosphatase PTEN [K01110; EC 3.1.3.16, 3.1.3.48, 3.1.3.67]
CAPN11 (142011007): (RefSeq) calpain-11 [K01367; EC 3.4.22.52]
CAPN1 (142018758): (RefSeq) calpain-1 catalytic subunit [K01367; EC 3.4.22.52]
CDK1 (142016060): (RefSeq) cyclin-dependent kinase 1 [K02087; EC 2.7.11.22, 2.7.11.23]
CDK4 (142002927): (RefSeq) cyclin-dependent kinase 4 isoform X1 [K02089; EC 2.7.11.22]
CDK6 (142008000): (RefSeq) cyclin-dependent kinase 6 [K02091; EC 2.7.11.22]
CALML6 (142000999): calmodulin [K02183]
142007540: calmodulin [K02183]
142010479: calmodulin [K02183]
CALM2 (142010968): calmodulin [K02183]
CALM1 (142014293): calmodulin [K02183]
142018823: calmodulin [K02183]
CALML4 (142019653): calmodulin [K02183]
CALM3 (142024362): calmodulin [K02183]
CDK2 (142003217): (RefSeq) cyclin-dependent kinase 2 [K02206; EC 2.7.11.22]
CHEK1 (142001539): (RefSeq) serine\/threonine-protein kinase Chk1 [K02216; EC 2.7.11.1]
NFKB1 (142012757): nuclear factor NF-kappa-B p105 subunit [K02580]
PIK3R2 (142002235): phosphoinositide-3-kinase regulatory subunit alpha/beta/delta [K02649]
PIK3R1 (142013729): phosphoinositide-3-kinase regulatory subunit alpha/beta/delta [K02649]
PIK3R3 (142018031): phosphoinositide-3-kinase regulatory subunit alpha/beta/delta [K02649]
ETS1 (142001488): C-ets-1 [K02678]
RAD1 (142013227): (RefSeq) cell cycle checkpoint protein RAD1 [K02830; EC 3.1.11.2]
HRAS (142014000): GTPase HRas [K02833]
BTRC (142015618): F-box/WD repeat-containing protein 1A isoform X1 [K03362]
FBXW11 (142021064): F-box/WD repeat-containing protein 11 isoform X1 [K03362]
CAPN2 (142011069): (RefSeq) calpain-2 catalytic subunit [K03853; EC 3.4.22.53]
CAPN12 (142025296): (RefSeq) calpain-12 [K03853; EC 3.4.22.53]
SERPINE1 (142005644): plasminogen activator inhibitor 1 [K03982]
PPP3CC (142004402): (RefSeq) serine\/threonine-protein phosphatase 2B catalytic subunit gamma isoform isoform X1 [K04348; EC 3.1.3.16]
PPP3CA (142012759): (RefSeq) protein phosphatase 3 catalytic subunit alpha isoform X1 [K04348; EC 3.1.3.16]
PPP3CB (142015836): (RefSeq) serine\/threonine-protein phosphatase 2B catalytic subunit beta isoform isoform X1 [K04348; EC 3.1.3.16]
RAF1 (142019353): (RefSeq) RAF proto-oncogene serine\/threonine-protein kinase isoform X1 [K04366; EC 2.7.11.1]
MAP2K1 (142019420): (RefSeq) dual specificity mitogen-activated protein kinase kinase 1 isoform X1 [K04368; EC 2.7.12.2]
MAP2K2 (142002179): (RefSeq) dual specificity mitogen-activated protein kinase kinase 2 [K04369; EC 2.7.12.2]
MAPK1 (142022849): (RefSeq) mitogen-activated protein kinase 1 [K04371; EC 2.7.11.24]
MYC (142008426): Myc proto-oncogene protein [K04377]
TGFBR2 (142007870): (RefSeq) TGF-beta receptor type-2 isoform X1 [K04388; EC 2.7.11.30]
142016722: TGF-beta receptor type-2-like isoform X1 [K04388; EC 2.7.11.30]
GADD45B (142002271): growth arrest and DNA-damage-inducible protein [K04402]
GADD45G (142013548): growth arrest and DNA-damage-inducible protein [K04402]
GADD45A (142017581): growth arrest and DNA-damage-inducible protein [K04402]
MAP2K3 (142021603): (RefSeq) dual specificity mitogen-activated protein kinase kinase 3 isoform X1 [K04432; EC 2.7.12.2]
MAP2K6 (142023426): (RefSeq) dual specificity mitogen-activated protein kinase kinase 6 [K04433; EC 2.7.12.2]
MAPK13 (142002000): (RefSeq) mitogen-activated protein kinase 13 [K04441; EC 2.7.11.24]
MAPK14 (142002001): (RefSeq) mitogen-activated protein kinase 14 isoform X1 [K04441; EC 2.7.11.24]
MAPK11 (142023900): (RefSeq) mitogen-activated protein kinase 11 isoform X1 [K04441; EC 2.7.11.24]
MAPK12 (142023913): (RefSeq) mitogen-activated protein kinase 12 isoform X1 [K04441; EC 2.7.11.24]
MAPKAPK2 (142001947): (RefSeq) MAP kinase-activated protein kinase 2 [K04443; EC 2.7.11.1]
NFATC1 (142009451): nuclear factor of activated T-cells, cytoplasmic 1 [K04446]
TP53 (142005728): tumor protein p53 [K04451]
AKT3 (142011134): (RefSeq) RAC-gamma serine\/threonine-protein kinase isoform X1 [K04456; EC 2.7.11.1]
AKT1 (142014206): (RefSeq) RAC-alpha serine\/threonine-protein kinase [K04456; EC 2.7.11.1]
AKT2 (142024315): (RefSeq) RAC-beta serine\/threonine-protein kinase [K04456; EC 2.7.11.1]
SMAD2 (142013864): mothers against decapentaplegic homolog 2 [K04500]
CCND1 (142014598): G1/S-specific cyclin-D1 [K04503]
TGFBR1 (142009624): (RefSeq) TGF-beta receptor type-1 [K04674; EC 2.7.11.30]
RBL1 (142022014): retinoblastoma-like protein 1 [K04681]
E2F5 (142009245): transcription factor E2F4/5 [K04682]
E2F4 (142020747): transcription factor E2F4/5 [K04682]
CDKN2B (142013504): cyclin-dependent kinase inhibitor 2B [K04685]
142013506: cyclin-dependent kinase inhibitor 2B [K04685]
ATM (142008067): (RefSeq) serine-protein kinase ATM isoform X1 [K04728; EC 2.7.11.1]
RELA (142019277): transcription factor p65 [K04735]
CACNA1D (142019339): voltage-dependent calcium channel L type alpha-1D [K04851]
ITPR1 (142018951): inositol 1,4,5-triphosphate receptor type 1 [K04958]
ITPR2 (142018509): inositol 1,4,5-triphosphate receptor type 2 [K04959]
TRPV4 (142022549): transient receptor potential cation channel subfamily V member 4 [K04973]
TRPM7 (142019783): (RefSeq) transient receptor potential cation channel subfamily M member 7 isoform X1 [K04982; EC 2.7.11.1]
IL6 (142008851): interleukin 6 [K05405]
VDAC1 (142021002): voltage-dependent anion channel protein 1 [K05862]
SLC25A31 (142012118): solute carrier family 25 (mitochondrial adenine nucleotide translocator), member 4/5/6/31 [K05863]
SLC25A6 (142012344): solute carrier family 25 (mitochondrial adenine nucleotide translocator), member 4/5/6/31 [K05863]
SLC25A4 (142012533): solute carrier family 25 (mitochondrial adenine nucleotide translocator), member 4/5/6/31 [K05863]
SLC25A5 (142019957): solute carrier family 25 (mitochondrial adenine nucleotide translocator), member 4/5/6/31 [K05863]
PPID (142012593): (RefSeq) LOW QUALITY PROTEIN: peptidyl-prolyl cis-trans isomerase D [K05864; EC 5.2.1.8]
CCNB1 (142013177): G2/mitotic-specific cyclin-B1 [K05868]
PPP3R1 (142010884): serine/threonine-protein phosphatase 2B regulatory subunit [K06268]
PPP1CB (142011032): (RefSeq) serine\/threonine-protein phosphatase PP1-beta catalytic subunit [K06269; EC 3.1.3.16]
PPP1CA (142014861): (RefSeq) serine\/threonine-protein phosphatase PP1-alpha catalytic subunit [K06269; EC 3.1.3.16]
PPP1CC (142022558): (RefSeq) serine\/threonine-protein phosphatase PP1-gamma catalytic subunit isoform X1 [K06269; EC 3.1.3.16]
RB1 (142009608): retinoblastoma-associated protein [K06618]
E2F3 (142008647): transcription factor E2F3 [K06620]
CDKN1A (142002041): cyclin-dependent kinase inhibitor 1A [K06625]
142017876: cyclin-dependent kinase inhibitor 1A [K06625]
CCNE2 (142008246): G1/S-specific cyclin-E1 [K06626]
CCNE1 (142020495): G1/S-specific cyclin-E1 [K06626]
CCNA1 (142004762): cyclin-A [K06627]
CCNA2 (142012690): cyclin-A [K06627]
ATR (142018486): (RefSeq) serine\/threonine-protein kinase ATR [K06640; EC 2.7.11.1]
CHEK2 (142022581): (RefSeq) serine\/threonine-protein kinase Chk2 isoform X1 [K06641; EC 2.7.11.1]
MDM2 (142022873): E3 ubiquitin-protein ligase Mdm2 isoform X1 [K06643; EC 2.3.2.27]
CDC25A (142008169): (RefSeq) M-phase inducer phosphatase 1 [K06645; EC 3.1.3.48]
FOXO1 (142009271): forkhead box protein O1 [K07201]
MTOR (142001048): (RefSeq) serine\/threonine-protein kinase mTOR isoform X1 [K07203; EC 2.7.11.1]
EIF4EBP1 (142004202): eukaryotic translation initiation factor 4E binding protein 1 [K07205]
TSC1 (142024107): tuberous sclerosis 1 [K07206]
TSC2 (142021878): tuberous sclerosis 2 [K07207]
RHEB (142008941): Ras homolog enriched in brain [K07208]
KRAS (142018602): GTPase KRas [K07827]
142024355: GTPase KRas [K07827]
NRAS (142001792): GTPase NRas [K07828]
RRAS2 (142015493): Ras-related protein R-Ras2 [K07830]
RRAS (142024282): Ras-related protein R-Ras2 [K07830]
MRAS (142017083): Ras-related protein M-Ras [K07831]
RASSF5 (142001999): Ras association domain-containing protein 5 [K08015]
HIPK1 (142001763): (RefSeq) homeodomain-interacting protein kinase 1 [K08826; EC 2.7.11.1]
HIPK3 (142014672): (RefSeq) homeodomain-interacting protein kinase 3 isoform X1 [K08826; EC 2.7.11.1]
HIPK2 (142019978): (RefSeq) homeodomain-interacting protein kinase 2 isoform X1 [K08826; EC 2.7.11.1]
HIPK4 (142025306): (RefSeq) homeodomain-interacting protein kinase 4 [K08826; EC 2.7.11.1]
GATA4 (142011654): GATA-binding protein 4 [K09183]
E2F2 (142001313): transcription factor E2F2 [K09389]
FOXM1 (142017578): forkhead box protein M [K09406]
FOXO3 (142011395): forkhead box protein O3 [K09408]
IGFBP3 (142009668): insulin-like growth factor-binding protein 3 [K10138]
CCND2 (142017771): G1/S-specific cyclin-D2 [K10151]
CCND3 (142001863): G1/S-specific cyclin-D3 [K10152]
RBBP4 (142001159): histone-binding protein RBBP4 [K10752]
MRE11 (142007561): double-strand break repair protein MRE11 [K10865]
RAD50 (142021009): DNA repair protein RAD50 [K10866; EC 3.6.-.-]
NBN (142009230): nibrin [K10867]
HUS1 (142009665): HUS1 checkpoint protein [K10903]
RAD9A (142014860): (RefSeq) cell cycle checkpoint control protein RAD9A [K10994; EC 3.1.11.2]
SIRT1 (142016072): (RefSeq) NAD-dependent protein deacetylase sirtuin-1 isoform X1 [K11411; EC 2.3.1.286]
TGFB1 (142024371): transforming growth factor beta-1 [K13375]
TGFB2 (142011089): transforming growth factor beta-2 [K13376]
TGFB3 (142014329): transforming growth factor beta-3 [K13377]
SQSTM1 (142021105): sequestosome 1 [K14381]
VDAC2 (142016010): voltage-dependent anion channel protein 2 [K15040]
VDAC3 (142004251): voltage-dependent anion channel protein 3 [K15041]
RBL2 (142020533): retinoblastoma-like protein 2 [K16332]
NFATC2 (142022106): nuclear factor of activated T-cells, cytoplasmic 2 [K17332]
NFATC3 (142020921): nuclear factor of activated T-cells, cytoplasmic 3 [K17333]
NFATC4 (142004738): nuclear factor of activated T-cells, cytoplasmic 4 [K17334]
E2F1 (142022104): transcription factor E2F1 [K17454]
ZFP36L2 (142010943): butyrate response factor [K18753]
ZFP36L1 (142014530): butyrate response factor [K18753]
142024466: butyrate response factor [K18753]
MCU (142015723): calcium uniporter protein, mitochondrial [K20858]
TRAF3IP2 (142011376): adaptor protein CIKS [K21124]
MYBL2 (142022299): myb-related protein B [K21769]
CCNB2 (142019647): G2/mitotic-specific cyclin-B2 [K21770]
CCNB3 (142020198): G2/mitotic-specific cyclin-B3 [K21771]
LIN9 (142010283): protein lin-9 [K21773]
LIN52 (142015335): protein lin-52 homolog [K21775]
LIN54 (142012818): protein lin-54 [K21776]
SMAD3 (142019531): mothers against decapentaplegic homolog 3 [K23605]

Name of this pathway: Cellular senescence - Carettochelys insculpta (pitted-shelled turtle)
KEGG pathway ciz04218
Class: Cellular Processes > Cell growth and death

Cellular senescence is a state of irreversible cellular arrest and can be triggered by a number of factors, such as telomere shortening, oncogene activation, irradiation, DNA damage and oxidative stress. It is characterized by enlarged flattened morphology, senescence-associated beta-galactosidase (SA-b-gal) activity, secretion of inflammatory cytokines, growth factors and matrix metalloproteinases, as part of the senescence-associated secretory phenotype (SASP). Cellular senescence is functionally associated with many biological processes including aging, tumor suppression, placental biology, embryonic development, and wound healing.
